Pathway: Phosphotransferase system (PTS) - Kocuria rosea
KEGG pathway krs02060
Organism: Kocuria rosea (Prokaryotes > Bacteria > Actinomycetota > Kocuria)
The steps and any description are KEGG's general ones. This genome's genes are matched to them by orthology.
Class: Environmental Information Processing > Membrane transport

Interactions and regulation (reference wiring, genes placed by orthology)
Key: -> activation, -| inhibition, => induced expression, =| repressed expression, --- binding, -+- dissociation, ..> indirect effect, -/- lost interaction, ... state change.
ptsP -> EQG70_13780 [ptsH] (phosphorylation)
EQG70_13780 [ptsH] -> EQG70_05990 [mtlA]; the complex of EQG70_01055 [ulaA] + EQG70_01050 [ulaC] (phosphorylation)
EQG70_05990 [mtlA] is linked to D-Mannitol 1-phosphate (relation type not given)
The complex of EQG70_01055 [ulaA] + EQG70_01050 [ulaC] is linked to L-Ascorbate 6-phosphate (relation type not given)
ptsP -> ptsP/EQG70_13780 [ptsH] (phosphorylation)
ptsP/EQG70_13780 [ptsH] -> EQG70_13790 [fruA] (phosphorylation)
EQG70_13795 [fruK] is linked to beta-D-Fructose 1,6-bisphosphate (relation type not given)
Mannitol is linked to EQG70_05990 [mtlA] (relation type not given)
Ascorbate is linked to the complex of EQG70_01055 [ulaA] + EQG70_01050 [ulaC] (relation type not given)

Genes
ptsP (EQG70_13785): phosphoenolpyruvate--protein phosphotransferase [K08483; EC 2.7.3.9]
EQG70_13780: HPr family phosphocarrier protein [K02784]
EQG70_05990: PTS mannitol transporter subunit IICBA [K02800; EC 2.7.1.197]
EQG70_01050: PTS sugar transporter [K02821; EC 2.7.1.194]
EQG70_01055: PTS ascorbate transporter subunit IIC [K03475]
ptsP (EQG70_05275): phosphoenolpyruvate--protein phosphotransferase [K23993; EC 2.7.3.9, 2.7.1.202]
EQG70_13790: PTS sugar transporter [K02770; EC 2.7.1.202]
EQG70_13795: 1-phosphofructokinase family hexose kinase [K00882; EC 2.7.1.56]
